Carbohydrate-active enzymes of one genome, by CAZy family (locus or protein name [GenBank protein]).
Glycoside Hydrolases (GH) in 34 proteins; GlycosylTransferases (GT) in 16 proteins; Polysaccharide Lyases (PL) in 2 proteins; Carbohydrate Esterases (CE) in 2 proteins; Carbohydrate-Binding Modules (CBM) in 8 proteins

GH1
  ABVA82_06610 [XHV76691.1]
  ABVA82_08150 [XHV76985.1]
  ABVA82_03140 [XHV78018.1]
GH2
  ABVA82_08100 [XHV76975.1]
  ABVA82_07000 (UidA) [XHV76765.1]
GH3
  ABVA82_06965 [XHV76758.1]
GH13
  ABVA82_02960 [XHV77985.1]
  ABVA82_01825 [XHV77782.1]
  ABVA82_10495 (TreC) [XHV77412.1]
  ABVA82_09305 [XHV77190.1]
  ABVA82_01310 (DexB) [XHV77694.1]
GH23
  ABVA82_04955 [XHV78361.1]
GH25
  ABVA82_03310 [XHV78052.1]
GH32
  ABVA82_09170 [XHV77163.1]
GH35
  ABVA82_03610 [XHV78108.1]
GH38
  ABVA82_08170 [XHV76989.1]
GH73
  ABVA82_04275 [XHV78234.1]
  ABVA82_04280 [XHV78235.1]
  ABVA82_08965 [XHV77127.1]
GH77
  ABVA82_06470 (MalQ) [XHV76665.1]
GH84
  ABVA82_08155 [XHV76986.1]
GH88
  ABVA82_03460 [XHV78080.1]
GH92
  ABVA82_08140 [XHV76983.1]
GH125
  ABVA82_08165 [XHV76988.1]
GH170
  ABVA82_06600 (fragment) [XHV78529.1]
GHnc
  ABVA82_09765 [XHV77276.1]
  ABVA82_10890 [XHV77483.1]
  ABVA82_01570 [XHV77743.1]
  ABVA82_05055 [XHV78378.1]
  ABVA82_09130 [XHV77155.1]
GT2
  ABVA82_04000 [XHV78180.1]
  ABVA82_03990 [XHV78178.1]
  ABVA82_03975 [XHV78175.1]
  ABVA82_02930 [XHV77980.1]
GT4
  ABVA82_03970 (Cps2T) [XHV78174.1]
  ABVA82_02965 [XHV77986.1]
  ABVA82_04015 [XHV78183.1]
  ABVA82_02970 [XHV77987.1]
GT5
  ABVA82_03815 (GlgA) [XHV78146.1]
GT28
  ABVA82_07515 [XHV76868.1]
GT35
  ABVA82_06465 (GlgP) [XHV76664.1]
GT51
  ABVA82_10345 (Pbp2A) [XHV77385.1]
  ABVA82_08450 (Pbp1A) [XHV77030.1]
  ABVA82_00765 (Pbp1B) [XHV77597.1]
GT119
  ABVA82_03345 [XHV78059.1]
  ABVA82_03695 [XHV78123.1]
PL12
  ABVA82_03440 [XHV78076.1]
CE4
  ABVA82_07070 [XHV76779.1]
CE9
  ABVA82_08620 (NagA) [XHV77063.1]
CBM34+GH13
  ABVA82_06520 [XHV76675.1]
CBM41+CBM41+CBM48+GH13
  ABVA82_01315 [XHV77695.1]
CBM41+CBM48+GH13
  ABVA82_03795 (PulA) [XHV78517.1]
CBM48+GH13
  ABVA82_03800 (GlgB) [XHV78143.1]
CBM50
  ABVA82_02705 [XHV77944.1]
CBM70+PL8
  ABVA82_03490 [XHV78086.1]

This is Streptococcus dysgalactiae subsp. equisimilis MGCS36009.